Carbohydrate metabolism > nucleotide sugar biosynthesis > UDP-L-arabinose biosynthesis
Panicum hallii, MapMan bin assignment (PLAZA 5.0)

Identifier: 3.13.7
Parent bin: Carbohydrate metabolism > nucleotide sugar biosynthesis
Child terms with annotated genes: Carbohydrate metabolism > nucleotide sugar biosynthesis > UDP-L-arabinose biosynthesis > UDP-D-xylose 4-epimerase (3); Carbohydrate metabolism > nucleotide sugar biosynthesis > UDP-L-arabinose biosynthesis > salvage biosynthesis (2); Carbohydrate metabolism > nucleotide sugar biosynthesis > UDP-L-arabinose biosynthesis > UDP-L-arabinose mutase (3)

Carbohydrate metabolism > nucleotide sugar biosynthesis > UDP-L-arabinose biosynthesis > UDP-D-xylose 4-epimerase (3):
Pahal.9G496000, Pahal.2G022600, Pahal.7G292800

Carbohydrate metabolism > nucleotide sugar biosynthesis > UDP-L-arabinose biosynthesis > salvage biosynthesis (2):
- Pahal.1G032400
- Pahal.4G023700

Carbohydrate metabolism > nucleotide sugar biosynthesis > UDP-L-arabinose biosynthesis > UDP-L-arabinose mutase (3):
Pahal.7G324700 Pahal.2G441200 Pahal.9G170900
